PAFAH1B1
Organism: Homo sapiens

Predicted complexes listed under this subunit:
PAFAH1B1, PAFAH1B2, CCSER2 [hu.MAP3]
PAFAH1B1, PAFAH1B2, PAFAH1B3, DIXDC1, FAM124A, CCSER1, CCSER2 [hu.MAP3]
SHTN1, PAFAH1B1, PAFAH1B2, CGNL1, PAFAH1B3, DIXDC1, FAM124A, CCSER1, NDEL1, CCSER2, NDE1 [hu.MAP3]
SHTN1, PAFAH1B1, PAFAH1B2, PAFAH1B3, DIXDC1, FAM124A, KIF20B, CCSER1, NDEL1, CCSER2, ANKRD26 [hu.MAP3]
CALB1, PAFAH1B1, PAFAH1B2, PDE4B, PAFAH1B3, DIXDC1, GRIPAP1, CCSER1, NDEL1, CCSER2, DISC1, NDE1 [hu.MAP3]
SHTN1, PAFAH1B1, PAFAH1B2, CGNL1, PAFAH1B3, DIXDC1, FAM124A, CCSER1, NDEL1, CCSER2, NDE1, ANKRD26 [hu.MAP3]
SHTN1, PAFAH1B1, PAFAH1B2, PAFAH1B3, DIXDC1, CEP135, KIF20B, CCSER1, NDEL1, CCSER2, NDE1, ANKRD26 [hu.MAP3]
SHTN1, PAFAH1B1, PAFAH1B2, PAFAH1B3, DIXDC1, CFAP141, FAM124A, KIF20B, CCSER1, NDEL1, CCSER2, ANKRD26 [hu.MAP3]
PAFAH1B1, UTRN, ALDH9A1, DIXDC1, SLC25A43, L3HYPDH, TRIM7, CCSER1, NDEL1, CCSER2, DISC1, NDE1, ANKRD26 [hu.MAP2]